Organism: Rattus norvegicus (translated from human by orthology)
Modification: methylation

Substrates and sites (the sources may list a subunit or partner of the modifying enzyme):
1. Fen1: Arg19 [dbPTM]; Arg100 [dbPTM]; Arg104 [dbPTM]; Arg192 [dbPTM; PMID 20729856]
2. Snrpb: Arg108 [HPRD; PMID 11720283, 15782174]; Arg112 [HPRD; PMID 11720283, 15782174]

Enzyme: A6KGU5